Organism: Rattus norvegicus (translated from human by orthology)

Regulation collected from pathway and interaction resources:
Map3k10 (Mitogen-activated protein kinase kinase kinase 10) acts on [this gene product] [HPRD, PhosphoPoint; PMID 9427749]
A0A0G2JSI8 regulates transcription of [this gene product] [HTRIdb; PMID 20610535]
Foxp3 regulates transcription of [this gene product] [HTRIdb; PMID 20554955]
Binding partners, no direction known: App [HINT, InnateDB; PMID 21244100, 21832049]; Kifap3 [HINT, HPRD, IntAct, SPIKE; PMID 16298999, 26496610, 33961781, 35271311, 9506951, 16713569]; Lmo4 [HPRD, SPIKE; PMID 15231748]

Target: A6KHU9
Identifier: A6KHU9